IMP biosynthesis via de novo pathway in Bremerella cremea

Class: Purine metabolism. Proteins placed by automatic annotation (unreviewed entries).

Sub-pathway: IMP from 5-formamido-1-(5-phospho-D-ribosyl)imidazole-4-carboxamide
Step 1 of 1: IMP cyclohydrolase (EC 3.5.4.10); phosphoribosylaminoimidazolecarboxamide formyltransferase (EC 2.1.2.3). Genes: purH (DTL42_08140, A0A368KT16)
  IMP + H2O = 5-formamido-1-(5-phospho-D-ribosyl)imidazole-4-carboxamide [RHEA:18445]
  (6R)-10-formyltetrahydrofolate + 5-amino-1-(5-phospho-beta-D-ribosyl)imidazole-4-carboxamide = 5-formamido-1-(5-phospho-D-ribosyl)imidazole-4-carboxamide + (6S)-5,6,7,8-tetrahydrofolate [RHEA:22192]

Sub-pathway: N(1)-(5-phospho-D-ribosyl)glycinamide from 5-phospho-alpha-D-ribose 1-diphosphate
Step 1 of 2: amidophosphoribosyltransferase (EC 2.4.2.14). Genes: purF (DTL42_12420, A0A368KR54)
  5-phospho-beta-D-ribosylamine + L-glutamate + diphosphate = 5-phospho-alpha-D-ribose 1-diphosphate + L-glutamine + H2O [RHEA:14905]
Step 2 of 2: phosphoribosylamine--glycine ligase (EC 6.3.4.13). Genes: purD (DTL42_21025, A0A368KJY0)
  5-phospho-beta-D-ribosylamine + glycine + ATP = N(1)-(5-phospho-beta-D-ribosyl)glycinamide + ADP + phosphate + H(+) [RHEA:17453]

Sub-pathway: N(2)-formyl-N(1)-(5-phospho-D-ribosyl)glycinamide from N(1)-(5-phospho-D-ribosyl)glycinamide (10-formyl THF route)
Step 1 of 1: phosphoribosylglycinamide formyltransferase 1 (EC 2.1.2.2). Genes: purN (DTL42_05850, A0A368KW44)
  N(1)-(5-phospho-beta-D-ribosyl)glycinamide + (6R)-10-formyltetrahydrofolate = N(2)-formyl-N(1)-(5-phospho-beta-D-ribosyl)glycinamide + (6S)-5,6,7,8-tetrahydrofolate + H(+) [RHEA:15053]

Sub-pathway: 5-amino-1-(5-phospho-D-ribosyl)imidazole from N(2)-formyl-N(1)-(5-phospho-D-ribosyl)glycinamide
Step 1 of 2: phosphoribosylformylglycinamidine synthase (EC 6.3.5.3). Genes: purL (DTL42_05625, A0A368KVZ5)
  N(2)-formyl-N(1)-(5-phospho-beta-D-ribosyl)glycinamide + L-glutamine + ATP + H2O = 2-formamido-N(1)-(5-O-phospho-beta-D-ribosyl)acetamidine + L-glutamate + ADP + phosphate + H(+) [RHEA:17129]
Step 2 of 2: phosphoribosylformylglycinamidine cyclo-ligase (EC 6.3.3.1). Genes: purM (DTL42_06075, A0A368KZ65)
  2-formamido-N(1)-(5-O-phospho-beta-D-ribosyl)acetamidine + ATP = 5-amino-1-(5-phospho-beta-D-ribosyl)imidazole + ADP + phosphate + H(+) [RHEA:23032]

Sub-pathway: 5-amino-1-(5-phospho-D-ribosyl)imidazole-4-carboxylate from 5-amino-1-(5-phospho-D-ribosyl)imidazole (N5-CAIR route)
Step 1 of 2: 5-(carboxyamino)imidazole ribonucleotide synthase (EC 6.3.4.18). Genes: purK (DTL42_05000, A0A368KVP2)
  5-amino-1-(5-phospho-beta-D-ribosyl)imidazole + hydrogencarbonate + ATP = 5-carboxyamino-1-(5-phospho-D-ribosyl)imidazole + ADP + phosphate + 2 H(+) [RHEA:19317]
Step 2 of 2: 5-(carboxyamino)imidazole ribonucleotide mutase (EC 5.4.99.18). Genes: purE (DTL42_04995, A0A368KVW0)
  5-carboxyamino-1-(5-phospho-D-ribosyl)imidazole + H(+) = 5-amino-1-(5-phospho-D-ribosyl)imidazole-4-carboxylate [RHEA:13193]

Sub-pathway: 5-amino-1-(5-phospho-D-ribosyl)imidazole-4-carboxamide from 5-amino-1-(5-phospho-D-ribosyl)imidazole-4-carboxylate
Step 1 of 2: phosphoribosylaminoimidazolesuccinocarboxamide synthase (EC 6.3.2.6). Genes: purC (DTL42_20680, A0A368KLZ6)
  5-amino-1-(5-phospho-D-ribosyl)imidazole-4-carboxylate + L-aspartate + ATP = (2S)-2-[5-amino-1-(5-phospho-beta-D-ribosyl)imidazole-4-carboxamido]succinate + ADP + phosphate + 2 H(+) [RHEA:22628]
Step 2 of 2: adenylosuccinate lyase (EC 4.3.2.2). Genes: DTL42_21690 (A0A368KK94)
  N(6)-(1,2-dicarboxyethyl)-AMP = fumarate + AMP [RHEA:16853]
  (2S)-2-[5-amino-1-(5-phospho-beta-D-ribosyl)imidazole-4-carboxamido]succinate = 5-amino-1-(5-phospho-beta-D-ribosyl)imidazole-4-carboxamide + fumarate [RHEA:23920]
